Galactose metabolism in Desulfuromonas soudanensis

Class: Carbohydrate metabolism. Proteins placed by automatic annotation (unreviewed entries).

Member: UDP-glucose 4-epimerase (EC 5.1.3.2). Genes: galE (DSOUD_2247, A0A0M5INV7)
  UDP-alpha-D-glucose = UDP-alpha-D-galactose [RHEA:22168]
